Selenocysteinyl-tRNA(Sec) biosynthesis in Bowdeniella nasicola

Class: Aminoacyl-tRNA biosynthesis. Proteins placed by automatic annotation (unreviewed entries).

Sub-pathway: L-seryl-tRNA(Sec) from L-serine and tRNA(Sec)
Step 1 of 1: serine--tRNA ligase (EC 6.1.1.11). Genes: serS (BSZ39_08515, A0A1Q5Q200)
  tRNA(Ser) + L-serine + ATP = L-seryl-tRNA(Ser) + AMP + diphosphate + H(+) [RHEA:12292]
  tRNA(Sec) + L-serine + ATP = L-seryl-tRNA(Sec) + AMP + diphosphate + H(+) [RHEA:42580]
Step 1 of 1: serine--tRNA ligase (EC 6.1.1.11). Genes: serS (SAMN02910418_01255, A0A1H3ZQZ0)
  tRNA(Sec) + L-serine + ATP = L-seryl-tRNA(Sec) + AMP + diphosphate + H(+) [RHEA:42580]
  tRNA(Ser) + L-serine + ATP = L-seryl-tRNA(Ser) + AMP + diphosphate + H(+) [RHEA:12292]
